One subsystem of EMBL GEMs Methyloglobulus morosus KoM1, a genome-scale metabolic model of Methyloglobulus morosus KoM1: 24 reactions and 39 genes.
The model file names no subsystems; reactions are grouped by the subsystem or pathway that their identifiers have in BiGG, VMH, KEGG or MetaCyc, so a group may be only a fragment of its pathway.

1. Alcohol dehydrogenase (ethanol, NADP), EC 1.1.1.1, 1.1.1.184, 1.1.1.2
   Ethanol + NADP+ ⇌ Acetaldehyde + H+ + NADPH  (cytosol)
   Genes: WP_023493003.1 or WP_023496189.1

2. Enolase, EC 4.2.1.11
   D-Glycerate 2-phosphate ⇌ H2O + Phosphoenolpyruvate  (cytosol)
   Genes: WP_023496383.1

3. Pyruvate kinase, EC 2.7.1.40
   ADP + H+ + Phosphoenolpyruvate → ATP + Pyruvate  (cytosol)
   Genes: WP_023494199.1 or WP_023494297.1 or WP_023496215.1 or WP_023496526.1

4. L-lactate dehydrogenase, EC 1.1.1.27
   L-Lactate + NAD+ ⇌ H+ + NADH + Pyruvate  (cytosol)
   Genes: WP_023496583.1

5. Pyruvate dehydrogenase, EC 2.3.1.12
   CoA + NAD+ + Pyruvate → Acetyl-CoA + CO2 + NADH  (cytosol)
   Genes: (WP_023494053.1 and WP_023494054.1 and WP_023494055.1) or (WP_023494054.1 and WP_023494055.1 and WP_023494959.1)

6. Pyruvate-ferredoxin oxidoreductase, EC 1.2.7.1, 1.2.7.11
   CoA + Pyruvate + 2 Oxidized ferredoxin → Acetyl-CoA + CO2 + H+ + 2 Reduced ferredoxin  (cytosol)
   Genes: WP_023494458.1

7. Phosphoenolpyruvate synthase, EC 2.7.9.2
   ATP + H2O + Pyruvate → AMP + 2 H+ + Phosphoenolpyruvate + Phosphate  (cytosol)
   Genes: WP_023494703.1

8. Glucose 6 phosphate isomerase, EC 5.3.1.9
   Beta D glucose 6 phosphate ⇌ D-Fructose 6-phosphate  (cytosol)
   Genes: WP_023493318.1

9. Phosphofructokinase, EC 2.7.1.11
   ATP + D-Fructose 6-phosphate → ADP + D-Fructose 1,6-bisphosphate + H+  (cytosol)
   Genes: WP_023494389.1

10. Fructose-bisphosphate aldolase, EC 4.1.2.13
   D-Fructose 1,6-bisphosphate ⇌ Dihydroxyacetone phosphate + Glyceraldehyde 3-phosphate  (cytosol)
   Genes: WP_023494156.1

11. Triose-phosphate isomerase, EC 5.3.1.1
   Dihydroxyacetone phosphate ⇌ Glyceraldehyde 3-phosphate  (cytosol)
   Genes: WP_023495147.1

12. Glyceraldehyde-3-phosphate dehydrogenase, EC 1.2.1.59
   Glyceraldehyde 3-phosphate + NAD+ + Phosphate ⇌ 3-Phospho-D-glyceroyl phosphate + H+ + NADH  (cytosol)
   Genes: WP_023494200.1 or WP_023494917.1

13. Glyceraldehyde-3-phosphate dehydrogenase (NAD(P)+) (phosphorylating), EC 1.2.1.59
   3-Phospho-D-glyceroyl phosphate + H+ + NADPH → Glyceraldehyde 3-phosphate + NADP+ + Phosphate  (cytosol)
   Genes: WP_023494917.1

14. Phosphoglycerate kinase, EC 2.7.2.3
   3-Phospho-D-glycerate + ATP ⇌ 3-Phospho-D-glyceroyl phosphate + ADP  (cytosol)
   Genes: WP_023496298.1

15. Fructose-bisphosphatase, EC 3.1.3.11
   D-Fructose 1,6-bisphosphate + H2O → D-Fructose 6-phosphate + Phosphate  (cytosol)
   Genes: WP_023495459.1 or WP_036309105.1

16. Glucose-6-phosphate isomerase, EC 5.3.1.9
   D-Glucose 6-phosphate ⇌ D-Fructose 6-phosphate  (cytosol)
   Genes: WP_023493318.1 or WP_023496075.1

17. Glycine-cleavage complex, EC 1.8.1.4
   NAD+ + Dihydrolipolprotein → H+ + NADH + Lipoylprotein  (cytosol)
   Genes: WP_023494712.1

18. Hexokinase (D-glucose:ATP), EC 2.7.1.2
   ATP + D-Glucose → ADP + D-Glucose 6-phosphate + H+  (cytosol)
   Genes: WP_023493619.1

19. Phosphoglycerate mutase, EC 5.4.2.12
   D-Glycerate 2-phosphate ⇌ 3-Phospho-D-glycerate  (cytosol)
   Genes: WP_023493750.1 or WP_023495030.1 or WP_023495985.1 or WP_082458425.1

20. 1,4-alpha-glucan branching enzyme (glycogen -> bglycogen), EC 2.4.1.18
   Glycogen → Branching glycogen  (cytosol)
   Genes: WP_023494383.1 or WP_023496256.1

21. Glycogen debranching enzyme (bglycogen -> glycogen), EC 2.4.1.18
   Branching glycogen → Glycogen  (cytosol)

22. Glycogen phosphorylase
   Glycogen + Phosphate → D-Glucose 1-phosphate  (cytosol)
   Genes: WP_023495746.1 or WP_023496256.1 or WP_023496528.1

23. Glucose-1-phosphate adenylyltransferase, EC 2.7.7.27
   ATP + D-Glucose 1-phosphate + H+ → ADPglucose + Diphosphate  (cytosol)
   Genes: WP_023494368.1 or WP_023496257.1

24. Glycogen synthase (ADPGlc), EC 2.4.1.21
   ADPglucose → ADP + Glycogen + H+  (cytosol)
   Genes: WP_023494382.1 or WP_023496082.1 or WP_023496255.1

Genes: WP_023493003.1, WP_023496189.1, WP_023496383.1, WP_023494156.1, WP_023495459.1, WP_036309105.1, WP_023493318.1, WP_023494200.1, WP_023494917.1, WP_023494712.1, WP_023494383.1, WP_023496256.1, WP_023495746.1, WP_023496528.1, WP_023494382.1, WP_023496082.1, WP_023496255.1, WP_023494368.1, WP_023496257.1, WP_023493619.1, WP_023496583.1, WP_023494053.1, WP_023494054.1, WP_023494055.1, WP_023494959.1, WP_023494389.1, WP_023496075.1, WP_023496298.1, WP_023493750.1, WP_023495030.1, WP_023495985.1, WP_082458425.1, WP_023494458.1, WP_023494703.1, WP_023494199.1, WP_023494297.1, WP_023496215.1, WP_023496526.1, WP_023495147.1

Subsystem: Glycolysis / Gluconeogenesis